Fructose and mannose metabolism in unclassified Coprococcus (metagenomic species pangenome msp_1388)
Subsystem of Gut microbiome atlas model msp_1388, a genome-scale metabolic model of unclassified Coprococcus (metagenomic species pangenome msp_1388). It holds 7 reactions.
The model file names no subsystems; reactions are grouped by the subsystem or pathway that their identifiers have in BiGG, VMH, KEGG or MetaCyc, so a group may be only a fragment of its pathway.

- GTP + D-Mannose1-phosphate ⇌ PPi + GDP-mannose in the cytosol. GTP:alpha-D-mannose-1-phosphate guanylyltransferase (EC 2.7.7.13), no gene assigned.
- GDP-mannose → H2O + GDP-4-dehydro-D-rhamnose in the cytosol. GDPmannose 4,6-hydro-lyase (EC 4.2.1.47), no gene assigned.
- L-Fuculose1-phosphate ⇌ Glycerone-phosphate + L-Lactaldehyde in the cytosol. L-Fuculose-1-phosphate lactaldehyde-lyase (EC 4.1.2.17), no gene assigned.
- L-Rhamnulose 1-phosphate ⇌ Glycerone-phosphate + L-Lactaldehyde in the cytosol. L-Rhamnulose-1-phosphate lactaldehyde-lyase (EC 4.1.2.19), no gene assigned.
- D-fructose-1-phosphate → Glycerone-phosphate + D-Glyceraldehyde in the cytosol. D-Fructose 1-phosphate D-glyceraldehyde-3-phosphate-lyase (EC 4.1.2.13), no gene assigned.
- ATP + D-Glyceraldehyde → ADP + Glyceraldehyde3-phosphate in the cytosol. ATP:D-glyceraldehyde 3-phosphotransferase (EC 2.7.1.28), no gene assigned.
- ATP + L-Rhamnulose ⇌ ADP + L-Rhamnulose 1-phosphate in the cytosol. ATP:L-rhamnulose 1-phosphotransferase (EC 2.7.1.5), no gene assigned.